Organism: Neptunicella marina. Proteins placed by automatic annotation (unreviewed entries).

Sub-pathway: dimethylallyl diphosphate from (2E)-4-hydroxy-3-methylbutenyl diphosphate
Step 1 of 1: 4-hydroxy-3-methylbut-2-enyl diphosphate reductase (EC 1.17.7.4). Genes: ispH (H8B19_06095, A0A8J6LYL8)
  isopentenyl diphosphate + 2 oxidized [2Fe-2S]-[ferredoxin] + H2O = (2E)-4-hydroxy-3-methylbut-2-enyl diphosphate + 2 reduced [2Fe-2S]-[ferredoxin] + 2 H(+) [RHEA:24488]
  dimethylallyl diphosphate + 2 oxidized [2Fe-2S]-[ferredoxin] + H2O = (2E)-4-hydroxy-3-methylbut-2-enyl diphosphate + 2 reduced [2Fe-2S]-[ferredoxin] + 2 H(+) [RHEA:24825]

Pathway: dimethylallyl diphosphate biosynthesis (isoprenoid biosynthesis) in Neptunicella marina.
